Protein homeostasis > ubiquitin-proteasome system > ubiquitin-fold protein conjugation > Cullin-based ubiquitylation complexes > CUL4-DDB1 E3 ubiquitin ligase complexes > substrate adaptor activities
Eragrostis curvula, MapMan bin assignment (PLAZA 5.0)

Identifier: 19.2.2.8.3.4
Parent bin: Protein homeostasis > ubiquitin-proteasome system > ubiquitin-fold protein conjugation > Cullin-based ubiquitylation complexes > CUL4-DDB1 E3 ubiquitin ligase complexes
Child terms with annotated genes: Protein homeostasis > ubiquitin-proteasome system > ubiquitin-fold protein conjugation > Cullin-based ubiquitylation complexes > CUL4-DDB1 E3 ubiquitin ligase complexes > substrate adaptor activities > substrate adaptor (OZS3) (1); Protein homeostasis > ubiquitin-proteasome system > ubiquitin-fold protein conjugation > Cullin-based ubiquitylation complexes > CUL4-DDB1 E3 ubiquitin ligase complexes > substrate adaptor activities > substrate adaptor (ABD1) (3); Protein homeostasis > ubiquitin-proteasome system > ubiquitin-fold protein conjugation > Cullin-based ubiquitylation complexes > CUL4-DDB1 E3 ubiquitin ligase complexes > substrate adaptor activities > substrate adaptor (ASG2) (1); Protein homeostasis > ubiquitin-proteasome system > ubiquitin-fold protein conjugation > Cullin-based ubiquitylation complexes > CUL4-DDB1 E3 ubiquitin ligase complexes > substrate adaptor activities > COP1-SPA substrate adaptor subcomplex (5)

Protein homeostasis > ubiquitin-proteasome system > ubiquitin-fold protein conjugation > Cullin-based ubiquitylation complexes > CUL4-DDB1 E3 ubiquitin ligase complexes > substrate adaptor activities > substrate adaptor (OZS3) (1):
EJB05_22067

Protein homeostasis > ubiquitin-proteasome system > ubiquitin-fold protein conjugation > Cullin-based ubiquitylation complexes > CUL4-DDB1 E3 ubiquitin ligase complexes > substrate adaptor activities > substrate adaptor (ABD1) (3):
EJB05_07067, EJB05_23534, EJB05_40934

Protein homeostasis > ubiquitin-proteasome system > ubiquitin-fold protein conjugation > Cullin-based ubiquitylation complexes > CUL4-DDB1 E3 ubiquitin ligase complexes > substrate adaptor activities > substrate adaptor (ASG2) (1):
EJB05_07773

Protein homeostasis > ubiquitin-proteasome system > ubiquitin-fold protein conjugation > Cullin-based ubiquitylation complexes > CUL4-DDB1 E3 ubiquitin ligase complexes > substrate adaptor activities > COP1-SPA substrate adaptor subcomplex (5):
EJB05_17134, EJB05_20229, EJB05_20243, EJB05_36468, EJB05_40364
